A KEGG organism pathway
Organism: Streptomyces griseus (Prokaryotes > Bacteria > Actinomycetota > Streptomyces)
Genes are placed on KEGG's reference pathway by orthology. The organism may not use every step.

[Reaction sequence 1]
(1) alpha-D-Glucose => alpha-D-Glucose 6-phosphate. ATP + alpha-D-Glucose <=> ADP + alpha-D-Glucose 6-phosphate (R01786, EC 2.7.1.2). Catalysed by glucokinase: SGR_1272, SGR_4056, glkA (SGR_5377), SGR_6432, SGR_6530. Alternatively: Polyphosphate + alpha-D-Glucose <=> Polyphosphate + alpha-D-Glucose 6-phosphate (R02189, EC 2.7.1.63). Catalysed by polyphosphate glucokinase: SGR_2471.
(2) alpha-D-Glucose 6-phosphate <=> D-Fructose 6-phosphate (R13199, EC 5.3.1.9). Catalysed by glucose-6-phosphate isomerase: SGR_5578.
(3) D-Fructose 6-phosphate => D-Fructose 1,6-bisphosphate. ATP + D-Fructose 6-phosphate <=> ADP + D-Fructose 1,6-bisphosphate (R00756, EC 2.7.1.11). Catalysed by ATP-dependent phosphofructokinase / diphosphate-dependent phosphofructokinase: SGR_2110, SGR_6306.
(4) D-Fructose 1,6-bisphosphate <=> Glycerone phosphate + D-Glyceraldehyde 3-phosphate (R01068, EC 4.1.2.13). Catalysed by fructose-bisphosphate aldolase, class II: SGR_285, SGR_3418.
(5) Glycerone phosphate <=> D-Glyceraldehyde 3-phosphate. D-Glyceraldehyde 3-phosphate <=> Glycerone phosphate (R01015, EC 5.3.1.1). Catalysed by triosephosphate isomerase (TIM): SGR_5575.
(6) D-Glyceraldehyde 3-phosphate <=> 3-Phospho-D-glyceroyl phosphate. D-Glyceraldehyde 3-phosphate + Orthophosphate + NAD+ <=> 3-Phospho-D-glyceroyl phosphate + NADH + H+ (R01061, EC 1.2.1.12). Catalysed by glyceraldehyde 3-phosphate dehydrogenase (phosphorylating): SGR_5573, SGR_936.
(7) 3-Phospho-D-glyceroyl phosphate <=> 3-Phospho-D-glycerate. ATP + 3-Phospho-D-glycerate <=> ADP + 3-Phospho-D-glyceroyl phosphate (R01512, EC 2.7.2.3). Catalysed by phosphoglycerate kinase: SGR_5574.
(8) 3-Phospho-D-glycerate <=> 2-Phospho-D-glycerate. 2-Phospho-D-glycerate <=> 3-Phospho-D-glycerate (R01518, EC 5.4.2.11). Catalysed by 2,3-bisphosphoglycerate-dependent phosphoglycerate mutase: SGR_4005.
(9) 2-Phospho-D-glycerate <=> Phosphoenolpyruvate. 2-Phospho-D-glycerate <=> Phosphoenolpyruvate + H2O (R00658, EC 4.2.1.11). Catalysed by enolase 1/2/3: SGR_4439, SGR_6721.
(10) Phosphoenolpyruvate => Pyruvate. ATP + Pyruvate <=> ADP + Phosphoenolpyruvate (R00200, EC 2.7.1.40). Catalysed by pyruvate kinase: SGR_2113, SGR_5516.

[Reaction sequence 2]
(1) Oxaloacetate => Phosphoenolpyruvate. GTP + Oxaloacetate <=> GDP + Phosphoenolpyruvate + CO2 (R00431, EC 4.1.1.32). Catalysed by phosphoenolpyruvate carboxykinase (GTP): SGR_2556. Alternatively: ITP + Oxaloacetate <=> IDP + Phosphoenolpyruvate + CO2 (R00726, EC 4.1.1.32). Catalysed by phosphoenolpyruvate carboxykinase (GTP): SGR_2556.
(2) Phosphoenolpyruvate <=> 2-Phospho-D-glycerate. Reaction R00658 (SGR_4439, SGR_6721), as in step 9 of reaction sequence 1.
(3) 2-Phospho-D-glycerate <=> 3-Phospho-D-glycerate. Reaction R01518 (SGR_4005), as in step 8 of reaction sequence 1.
(4) 3-Phospho-D-glycerate <=> 3-Phospho-D-glyceroyl phosphate. Reaction R01512 (SGR_5574), as in step 7 of reaction sequence 1.
(5) 3-Phospho-D-glyceroyl phosphate <=> D-Glyceraldehyde 3-phosphate. Reaction R01061 (SGR_5573, SGR_936), as in step 6 of reaction sequence 1.
(6) D-Glyceraldehyde 3-phosphate <=> Glycerone phosphate. Reaction R01015 (SGR_5575), as in step 5 of reaction sequence 1.
(7) Glycerone phosphate + D-Glyceraldehyde 3-phosphate <=> D-Fructose 1,6-bisphosphate. Reaction R01068 (SGR_285, SGR_3418), as in step 4 of reaction sequence 1.
(8) D-Fructose 1,6-bisphosphate => D-Fructose 6-phosphate. D-Fructose 1,6-bisphosphate + H2O <=> D-Fructose 6-phosphate + Orthophosphate (R00762, EC 3.1.3.11). Catalysed by fructose-1,6-bisphosphatase II: SGR_2478.

[Reaction sequence 3]
(1) Pyruvate + Thiamin diphosphate => 2-(alpha-Hydroxyethyl)thiamine diphosphate. Pyruvate + Thiamin diphosphate <=> 2-(alpha-Hydroxyethyl)thiamine diphosphate + CO2 (R00014, EC 1.2.4.1). Catalysed by pyruvate dehydrogenase E1 component: SGR_5130, SGR_5327.
(2) 2-(alpha-Hydroxyethyl)thiamine diphosphate + Enzyme N6-(lipoyl)lysine <=> [Dihydrolipoyllysine-residue acetyltransferase] S-acetyldihydrolipoyllysine + Thiamin diphosphate (R03270, EC 1.2.4.1). Catalysed by pyruvate dehydrogenase E1 component: SGR_5130, SGR_5327.
(3) [Dihydrolipoyllysine-residue acetyltransferase] S-acetyldihydrolipoyllysine <=> Acetyl-CoA + Enzyme N6-(dihydrolipoyl)lysine. Acetyl-CoA + Enzyme N6-(dihydrolipoyl)lysine <=> CoA + [Dihydrolipoyllysine-residue acetyltransferase] S-acetyldihydrolipoyllysine (R02569, EC 2.3.1.12). Catalysed by pyruvate dehydrogenase E2 component (dihydrolipoyllysine-residue acetyltransferase): SGR_5329.
- Alternative to steps 1-3: Pyruvate => Acetyl-CoA. Pyruvate + CoA + NAD+ <=> Acetyl-CoA + CO2 + NADH + H+ (R00209, EC 1.2.1.104). Catalysed by pyruvate dehydrogenase E1 component: SGR_5130, SGR_5327; dihydrolipoyl dehydrogenase: SGR_5330; pyruvate dehydrogenase E2 component (dihydrolipoyllysine-residue acetyltransferase): SGR_5329. Alternatively: 2 Reduced ferredoxin + Acetyl-CoA + CO2 + 2 H+ <=> 2 Oxidized ferredoxin + Pyruvate + CoA (R01196, EC 1.2.7.11). Catalysed by 2-oxoglutarate/2-oxoacid ferredoxin oxidoreductase subunit alpha: SGR_2929; 2-oxoglutarate/2-oxoacid ferredoxin oxidoreductase subunit beta: SGR_2930.
(4) Enzyme N6-(dihydrolipoyl)lysine <=> Enzyme N6-(lipoyl)lysine. Enzyme N6-(dihydrolipoyl)lysine + NAD+ <=> Enzyme N6-(lipoyl)lysine + NADH + H+ (R07618, EC 1.8.1.4). Catalysed by dihydrolipoyl dehydrogenase: SGR_5330.

[Further reactions]
- alpha-D-Glucose <=> beta-D-Glucose (R01602, EC 5.1.3.3). Catalysed by aldose 1-epimerase: SGR_3420, SGR_5102, SGR_6607.
- beta-D-Glucose => beta-D-Glucose 6-phosphate. ATP + beta-D-Glucose <=> ADP + beta-D-Glucose 6-phosphate (R01600, EC 2.7.1.2). Catalysed by glucokinase: SGR_1272, SGR_4056, glkA, SGR_6432, SGR_6530.
- beta-D-Glucose => beta-D-Glucose 6-phosphate. Polyphosphate + beta-D-Glucose <=> Polyphosphate + beta-D-Glucose 6-phosphate (R02187, EC 2.7.1.63). Catalysed by polyphosphate glucokinase: SGR_2471.
- alpha-D-Glucose 6-phosphate <=> beta-D-Glucose 6-phosphate (R02739, EC 5.3.1.9). Catalysed by glucose-6-phosphate isomerase: SGR_5578.
- alpha-D-Glucose 6-phosphate <=> beta-D-Fructose 6-phosphate (R02740, EC 5.3.1.9). Catalysed by glucose-6-phosphate isomerase: SGR_5578.
- D-Fructose 6-phosphate <=> D-Fructose 1,6-bisphosphate. Diphosphate + D-Fructose 6-phosphate <=> Orthophosphate + D-Fructose 1,6-bisphosphate (R00764, EC 2.7.1.90). Catalysed by ATP-dependent phosphofructokinase / diphosphate-dependent phosphofructokinase: SGR_2110, SGR_6306.
- Pyruvate <=> Phosphoenolpyruvate. ATP + Pyruvate + H2O <=> AMP + Phosphoenolpyruvate + Orthophosphate (R00199, EC 2.7.9.2). Catalysed by pyruvate, water dikinase: SGR_596.
- Pyruvate <=> Phosphoenolpyruvate. ATP + Pyruvate + Orthophosphate <=> AMP + Phosphoenolpyruvate + Diphosphate (R00206, EC 2.7.9.1). Catalysed by pyruvate, orthophosphate dikinase: SGR_5048.
- Acetyl-CoA => Acetate. ATP + Acetate + CoA <=> ADP + Acetyl-CoA + Orthophosphate (R00229, EC 6.2.1.13). Catalysed by acetate---CoA ligase (ADP-forming): SGR_3039.
- Acetate => Acetyl-CoA. ATP + Acetate + CoA <=> AMP + Diphosphate + Acetyl-CoA (R00235, EC 6.2.1.1). Catalysed by acetyl-CoA synthetase: SGR_1334, SGR_3326.
- Acetaldehyde <=> Acetate. Acetaldehyde + NAD+ + H2O <=> Acetate + NADH + H+ (R00710, EC 1.2.1.3). Catalysed by aldehyde dehydrogenase (NAD+): SGR_2630, SGR_4071, SGR_5177, SGR_5794, SGR_6067.
- Acetaldehyde <=> Acetate. Acetaldehyde + NADP+ + H2O <=> Acetate + NADPH + H+ (R00711, EC 1.2.1.-). Catalysed by aldehyde dehydrogenase: SGR_351.
- Ethanol <=> Acetaldehyde. Ethanol + NADP+ <=> Acetaldehyde + NADPH + H+ (R00746, EC 1.1.1.2). Catalysed by alcohol dehydrogenase (NADP+): SGR_6892.
- Ethanol <=> Acetaldehyde. Ethanol + NAD+ <=> Acetaldehyde + NADH + H+ (R00754, EC 1.1.1.1). Catalysed by S-(hydroxymethyl)glutathione dehydrogenase / alcohol dehydrogenase: SGR_5208, SGR_5795; alcohol dehydrogenase, propanol-preferring: SGR_6657.
- D-Glucose 1-phosphate <=> alpha-D-Glucose 6-phosphate (R00959, EC 5.4.2.2). Catalysed by phosphoglucomutase: SGR_6728.
- D-Glucose => alpha-D-Glucose 6-phosphate. Protein N(pi)-phospho-L-histidine + D-Glucose <=> Protein histidine + alpha-D-Glucose 6-phosphate (R02738, EC 2.7.1.199). Catalysed by sugar PTS system EIIA component: SGR_6139.
- Salicin => Salicin 6-phosphate. Protein N(pi)-phospho-L-histidine + Salicin <=> Protein histidine + Salicin 6-phosphate (R04394, EC 2.7.1.-). Catalysed by sugar PTS system EIIA component: SGR_6139.
- Salicin 6-phosphate => beta-D-Glucose 6-phosphate. Salicin 6-phosphate + H2O <=> Salicyl alcohol + beta-D-Glucose 6-phosphate (R05134, EC 3.2.1.86). Catalysed by 6-phospho-beta-glucosidase: SGR_1058, SGR_4870.
- Arbutin => Arbutin 6-phosphate. Protein N(pi)-phospho-L-histidine + Arbutin <=> Protein histidine + Arbutin 6-phosphate (R05132, EC 2.7.1.-). Catalysed by sugar PTS system EIIA component: SGR_6139.
- Arbutin 6-phosphate => beta-D-Glucose 6-phosphate. Arbutin 6-phosphate + H2O <=> Hydroquinone + beta-D-Glucose 6-phosphate (R05133, EC 3.2.1.86). Catalysed by 6-phospho-beta-glucosidase: SGR_1058, SGR_4870.

This pathway is Glycolysis / Gluconeogenesis - Streptomyces griseus.
KEGG pathway sgr00010
Class: Metabolism > Carbohydrate metabolism

[Modules complete in this genome]
- Glycolysis, core module involving three-carbon compounds (M00002)
- Gluconeogenesis, oxaloacetate => fructose-6P (M00003)
- Glycolysis (Embden-Meyerhof pathway), glucose => pyruvate (M00001)
- Pyruvate oxidation, pyruvate => acetyl-CoA (M00307)
